Organism: Xenorhabdus beddingii. Proteins placed by automatic annotation (unreviewed entries).

Sub-pathway: 7,8-diaminononanoate from 8-amino-7-oxononanoate (SAM route)
Step 1 of 1: adenosylmethionine--8-amino-7-oxononanoate transaminase (EC 2.6.1.62). Genes: bioA (Xbed_00291, A0A1Y2ST74)
  (8S)-8-amino-7-oxononanoate + S-adenosyl-L-methionine = S-adenosyl-4-methylsulfanyl-2-oxobutanoate + (7R,8S)-7,8-diammoniononanoate [RHEA:16861]

Sub-pathway: biotin from 7,8-diaminononanoate
Step 1 of 2: dethiobiotin synthase (EC 6.3.3.3). Genes: bioD (Xbed_01819, A0A1Y2SMC9), bioD (Xbed_00295, A0A1Y2SRR8)
  (7R,8S)-7,8-diammoniononanoate + CO2 + ATP = (4R,5S)-dethiobiotin + ADP + phosphate + 3 H(+) [RHEA:15805]
Step 2 of 2: biotin synthase (EC 2.8.1.6). Genes: bioB (Xbed_00292, A0A1Y2SUJ0)
  (4R,5S)-dethiobiotin + (sulfur carrier)-SH + 2 reduced [2Fe-2S]-[ferredoxin] + 2 S-adenosyl-L-methionine = (sulfur carrier)-H + biotin + 2 5'-deoxyadenosine + 2 L-methionine + 2 oxidized [2Fe-2S]-[ferredoxin] [RHEA:22060]

Not placed at a step:
Member: enoyl-[acyl-carrier-protein] reductase (NADH) (EC 1.3.1.9). Genes: Xbed_01203 (A0A1Y2SPL5)
  a 2,3-saturated acyl-[ACP] + NAD(+) = a (2E)-enoyl-[ACP] + NADH + H(+) [RHEA:10240]
Member: malonyl-[acyl-carrier protein] O-methyltransferase (EC 2.1.1.197). Genes: bioC (Xbed_00294, A0A1Y2STI8)
  malonyl-[ACP] + S-adenosyl-L-methionine = malonyl-[ACP] methyl ester + S-adenosyl-L-homocysteine [RHEA:17105]
Member: 8-amino-7-oxononanoate synthase (EC 2.3.1.47). Genes: bioF (Xbed_00293, A0A1Y2ST44)
  6-carboxyhexanoyl-[ACP] + L-alanine + H(+) = (8S)-8-amino-7-oxononanoate + holo-[ACP] + CO2 [RHEA:42288]
Member: pimeloyl-[acyl-carrier protein] methyl ester esterase (EC 3.1.1.85). Genes: bioH (Xbed_01338, A0A1Y2SNS0)
  6-carboxyhexanoyl-[ACP] methyl ester + H2O = 6-carboxyhexanoyl-[ACP] + methanol + H(+) [RHEA:42700]

Pathway: biotin biosynthesis (cofactor biosynthesis) in Xenorhabdus beddingii.
